UDP-α-D-glucose biosynthesis I

Organism: Eutrema salsugineum
Source: EsalsugineumCyc enzyme list, placed on PMN pathways by enzyme name (computationally predicted pathway/genome database)

Identifier: PWY-7343
Synonyms: UDP-D-glucose biosynthesis
Pathway class: UDP-sugar Biosynthesis
Part of: sucrose biosynthesis I (from photosynthesis)
Evidence in the reference record: experimental

Summary (from the reference record of this pathway):
D-glucose is an extremely abundant monosaccharide that is used as an energy source in most organisms, from bacteria to humans. In humans D-glucose is the key source of energy, through aerobic respiration, but other organisms can also metabolize glucose by anaerobic respiration and fermentation. D-Glucose is also used as a precursor for the synthesis of several important substances, such as cellulose and chitin. Many organisms store glucose as an energy and carbon reserve in the form of polymers such as starch and glycogen. In addition, D-glucose is often added onto certain proteins and lipids through glycosylation, which is often critical for their functioning. The form of D-glucose used in biosynthesis is the activated sugar-nucleotide form, and usually the UDP-derived form UDP-α-D-glucose. This common activated form of glucose participates in a variety of enzymatic reactions in the cell, including the synthesis of many polysaccharaides (such as glycogen, starch, laminarin and cellulose), disaccharides (such as sucrose and α,α-trehalose) and a very large number of β-glucosides. It is also the starting molecule for the synthesis of many modified sugars that participate in the synthesis of surface polysaccharides such as the O-antigens of Gram-negative bacteria and the S-layer of Gram-positive bacteria (see superpathway of UDP-glucose-derived O-antigen building blocks biosynthesis). UDP-α-D-glucose can be converted by the enzyme EC 5.1.3.2, UDP-glucose 4-epimerase into UDP-α-D-galactose, which is a precursor for many polysaccharides on its own. It has been suggested that UDP-D-glucose can also act as an extracellular signaling molecule [PMID 12695547].

Reaction steps:
1. D-glucopyranose 6-phosphate <=> α-D-glucopyranose 1-phosphate (EC 5.4.2.2; PHOSPHOGLUCMUT-RXN)
   enzyme: phosphoglucomutase, encoded by THHALV10018328M.G, THHALV10012819M.G, THHALV10012968M.G, THHALV10007178M.G, THHALV10018305M.G
2. α-D-glucopyranose 1-phosphate + UTP + H+ <=> UDP-α-D-glucose + diphosphate (EC 2.7.7.64, 2.7.7.9; GLUC1PURIDYLTRANS-RXN)
   no enzyme is linked to this step in the database

Genes (5): THHALV10018328M.G, THHALV10012819M.G, THHALV10012968M.G, THHALV10007178M.G, THHALV10018305M.G
